Aminoacyl-tRNA biosynthesis in unclassified Muribaculaceae (metagenomic species pangenome msp_1692)
Subsystem of Gut microbiome atlas model msp_1692, a genome-scale metabolic model of unclassified Muribaculaceae (metagenomic species pangenome msp_1692). It holds 17 reactions.
The model file names no subsystems; reactions are grouped by the subsystem or pathway that their identifiers have in BiGG, VMH, KEGG or MetaCyc, so a group may be only a fragment of its pathway.

1. L-Tyrosine:tRNA(Tyr) ligase (AMP-forming), EC 6.1.1.1
   ATP + H+ + L-Tyrosine + tRNA(Tyr) => PPi + AMP + L-Tyrosyl-tRNA(Tyr)  (cytosol)

2. L-Alanine:tRNA(Ala) ligase (AMP-forming), EC 6.1.1.7
   ATP + L-Alanine + H+ + tRNA(Ala) => PPi + AMP + L-Alanyl-tRNA  (cytosol)

3. L-Arginine:tRNA(Arg) ligase (AMP-forming), EC 6.1.1.19
   ATP + L-Arginine + H+ + tRNA(Arg) => PPi + AMP + L-Arginyl-tRNA  (cytosol)

4. L-Asparagine:tRNA(Asn) ligase (AMP-forming), EC 6.1.1.22
   ATP + H+ + L-Asparagine + tRNA(Asn) => PPi + AMP + Asn-tRNA(Asn)  (cytosol)

5. L-Cysteine:tRNA(Cys) ligase (AMP-forming), EC 6.1.1.16
   ATP + H+ + L-Cysteine + tRNA(Cys) => PPi + AMP + L-Cysteinyl-tRNA(Cys)  (cytosol)

6. L-Glutamine:tRNA(Gln) ligase (AMP-forming), EC 6.1.1.18
   ATP + L-Glutamine + H+ + tRNA(Gln) => PPi + AMP + Gln-tRNA(Gln)  (cytosol)

7. L-Histidine:tRNA(His) ligase (AMP-forming), EC 6.1.1.21
   ATP + H+ + L-Histidine + tRNA(His) => PPi + AMP + L-Histidyl-tRNA(His)  (cytosol)

8. L-Isoleucine:tRNA(Ile) ligase (AMP-forming), EC 6.1.1.5
   ATP + H+ + L-Isoleucine + tRNA(Ile) => PPi + AMP + L-Isoleucyl-tRNA(Ile)  (cytosol)

9. L-Leucine:tRNA(Leu) ligase (AMP-forming), EC 6.1.1.4
   ATP + H+ + L-Leucine + tRNA(Leu) => PPi + AMP + L-Leucyl-tRNA  (cytosol)

10. L-Methionine:tRNAMet ligase (AMP-forming), EC 6.1.1.10
   ATP + L-Methionine + H+ + tRNA(Met) => PPi + AMP + L-Methionyl-tRNA  (cytosol)

11. L-Phenylalanine:tRNA(Ala) ligase (AMP-forming), EC 6.1.1.20
   ATP + L-Phenylalanine + H+ + tRNA(Phe) => PPi + AMP + L-Phenylalanyl-tRNA(Phe)  (cytosol)

12. L-Proline:tRNA(Pro) ligase (AMP-forming), EC 6.1.1.15
   ATP + H+ + L-Proline + tRNA(Pro) => PPi + AMP + L-Prolyl-tRNA(Pro)  (cytosol)

13. L-Serine:tRNA(Ser) ligase (AMP-forming), EC 6.1.1.11
   ATP + L-Serine + tRNA(Ser) => PPi + AMP + L-Seryl-tRNA(Ser)  (cytosol)

14. L-Threonine:tRNA(Thr) ligase (AMP-forming), EC 6.1.1.3
   ATP + L-Threonine + tRNA(Thr) => PPi + AMP + L-Threonyl-tRNA(Thr)  (cytosol)

15. L-Tryptophan -tRNA(Trp) ligase (AMP-forming), EC 6.1.1.2
   ATP + L-Tryptophan + H+ + tRNA(Trp) => PPi + AMP + L-Tryptophanyl-tRNA(Trp)  (cytosol)

16. L-Valine:tRNAVal ligase (AMP-forming), EC 6.1.1.9
   ATP + H+ + L-Valine + tRNA(Val) => PPi + AMP + L-Valyl-tRNA(Val)  (cytosol)

17. L-Aspartate:tRNA(Asp) ligase (AMP-forming), EC 6.1.1.12, 6.1.1.23
   ATP + L-Aspartate + H+ + tRNA(Asp) => PPi + AMP + L-Aspartyl-tRNA(Asp)  (cytosol)